Pathway: Phosphotransferase system (PTS) - Subdoligranulum variabile
KEGG pathway svj02060
Organism: Subdoligranulum variabile (Prokaryotes > Bacteria > Clostridia > Subdoligranulum)
Genes are placed on KEGG's reference pathway by orthology. The organism may not use every step.
Class: Environmental Information Processing > Membrane transport

Interactions and regulation (reference wiring, genes placed by orthology)
  Key: -> activation, -| inhibition, => induced expression, =| repressed expression, --- binding, -+- dissociation, ..> indirect effect, -/- lost interaction, ... state change.
  ptsP -> NQ490_03700 [ptsH]/NQ490_12945 [ptsH] (phosphorylation)
  NQ490_03700 [ptsH]/NQ490_12945 [ptsH] -> NQ490_02525 [nagE]; NQ490_09025 [malX]; NQ490_02125 [scrA]/NQ490_09135 [scrA]; NQ490_03715 [bglF]/NQ490_09445 [bglF]; NQ490_06330 [ptsG] (phosphorylation)
  NQ490_06330 [ptsG] is linked to D-Glucose 6-phosphate (relation type not given)
  NQ490_02525 [nagE] is linked to N-Acetyl-D-glucosamine 6-phosphate (relation type not given)
  NQ490_09025 [malX] is linked to Maltose 6'-phosphate/D-Glucose 6-phosphate (relation type not given)
  NQ490_03715 [bglF]/NQ490_09445 [bglF] is linked to Arbutin 6-phosphate/Salicin 6-phosphate (relation type not given)
  NQ490_02125 [scrA]/NQ490_09135 [scrA] is linked to Sucrose 6-phosphate (relation type not given)
  NQ490_03700 [ptsH]/NQ490_12945 [ptsH] -> NQ490_04060 [fruA] (phosphorylation)
  pfkB is linked to beta-D-Fructose 1,6-bisphosphate (relation type not given)
  N-Acetyl-D-glucosamine is linked to NQ490_02525 [nagE] (relation type not given)
  Maltose/D-Glucose is linked to NQ490_09025 [malX] (relation type not given)
  D-Glucose/D-Glucoside is linked to NQ490_06330 [ptsG] (relation type not given)
  Sucrose is linked to NQ490_02125 [scrA]/NQ490_09135 [scrA] (relation type not given)
  Arbutin/Salicin is linked to NQ490_03715 [bglF]/NQ490_09445 [bglF] (relation type not given)

Genes
  ptsP (NQ490_03695): phosphoenolpyruvate--protein phosphotransferase [K08483; EC 2.7.3.9]
  NQ490_03700: HPr family phosphocarrier protein [K02784]
  NQ490_12945: HPr family phosphocarrier protein [K02784]
  NQ490_06330: glucose PTS transporter subunit IIA [K20118; EC 2.7.1.199]
  NQ490_02525: PTS transporter subunit EIIC [K02804; EC 2.7.1.193]
  NQ490_09025: PTS transporter subunit EIIC [K02791; EC 2.7.1.199, 2.7.1.208]
  NQ490_02125: sucrose-specific PTS transporter subunit IIBC [K02810; EC 2.7.1.211]
  NQ490_09135: glucose PTS transporter subunit IIA [K02810; EC 2.7.1.211]
  NQ490_03715: PTS transporter subunit EIIC [K02757; EC 2.7.1.-]
  NQ490_09445: PTS transporter subunit EIIC [K02757; EC 2.7.1.-]
  NQ490_04060: fructose-specific PTS transporter subunit EIIC [K02770; EC 2.7.1.202]
  pfkB (NQ490_13480): 1-phosphofructokinase [K00882; EC 2.7.1.56]
